# Protein biosynthesis > ribosome biogenesis > small ribosomal subunit (SSU) > SSU processome > pre-40S ribosomal subunit nuclear assembly > UtpA module > assembly factor (UTP10)

Organism: Solanum lycopersicum
Source: MapMan bin assignment (PLAZA 5.0)

Genes assigned to this bin (1):
- LOC101267297 (uncharacterized protein At3g06530)

Identifier: 17.1.3.2.1.2.2
Parent bin: Protein biosynthesis > ribosome biogenesis > small ribosomal subunit (SSU) > SSU processome > pre-40S ribosomal subunit nuclear assembly > UtpA module
